L-tyrosine biosynthesis in Mixia osmundae IAM 14324

Class: Amino-acid biosynthesis. Proteins placed by automatic annotation (unreviewed entries).

Sub-pathway: (4-hydroxyphenyl)pyruvate from prephenate (NADP(+) route)
Step 1 of 1: prephenate dehydrogenase (NADP(+)) (EC 1.3.1.13). Genes: Mo06776 (E5Q_06776, G7EB63)
  prephenate + NADP(+) = 3-(4-hydroxyphenyl)pyruvate + CO2 + NADPH [RHEA:21640]
